1-deoxy-D-xylulose 5-phosphate biosynthesis in Kibdelosporangium phytohabitans

Class: Metabolic intermediate biosynthesis. Proteins placed by automatic annotation (unreviewed entries).

Sub-pathway: 1-deoxy-D-xylulose 5-phosphate from D-glyceraldehyde 3-phosphate and pyruvate
Step 1 of 1: 1-deoxy-D-xylulose-5-phosphate synthase (EC 2.2.1.7). Genes: dxs (AOZ06_22625, A0A0N9I469), dxs (AOZ06_40355, A0A0N9IC55), dxs (AOZ06_14730, A0A0N9IHE9)
  D-glyceraldehyde 3-phosphate + pyruvate + H(+) = 1-deoxy-D-xylulose 5-phosphate + CO2 [RHEA:12605]
